MapMan bin: Protein biosynthesis > translation initiation > Pre-Initiation Complex (PIC) module > eIF2 Met-tRNA binding factor activity > eIF2-GDP recycling complex (eIF2B) > component eIF2B-epsilon
Species: Davidia involucrata
Database: MapMan bin assignment (PLAZA 5.0)
Identifier: 17.4.1.2.3.5
Parent bin: Protein biosynthesis > translation initiation > Pre-Initiation Complex (PIC) module > eIF2 Met-tRNA binding factor activity > eIF2-GDP recycling complex (eIF2B)

Genes assigned to this bin (3):
- Dinv01337
- Dinv04277
- Dinv09830
